Inflammatory bowel disease - Phodopus roborovskii (desert hamster)
KEGG pathway prob05321
Organism: Phodopus roborovskii (desert hamster) (Eukaryotes > Animals > Mammals > Rodents)
Projected from a reference pathway through KEGG orthologs, so not all of it need apply to this organism.
Class: Human Diseases > Immune disease

Inflammatory bowel disease (IBD), which includes Crohn disease (CD) and ulcerative colitis (UC), is characterized by chronic inflammation of the gastrointestinal tract due to environmental and genetic factors, infectious microbes, and the dysregulated immune system. Although many environmental factors (for example, geographic locations, smoking, etc.) affect the development of IBD, the most crucial might be the luminal (external) environment of the epithelial cells. There are pathogens that are found in increasing frequency in IBD. The microbial components such as flagellin, peptidoglycan, and lipopolysaccharide are recognized by receptors such as toll-like receptors (TLRs) and nucleotide-binding oligomerization domain (NOD) proteins, and also by antigen-presenting cells (APCs) in genetically susceptible host. The TLR recognition triggers the activation of NF-kappaB, leading to an inflammatory response. APC-expressed gene NOD2 has been associated with Crohn disease. In case of mutations of NOD2, negative regulation of IL-12 production is reduced with the stimulation of muramyl dipeptide (MDP), leading to CD. In addition, the APC mediates the differentiation of naive T cells into effector T cells (Th1, Th17, Th2) and natural killer T (NKT) cells. Th1 and Th17 cells produce high levels of IFN-gamma and IL-17, -22, respectively, both of which promote CD. In contrast, Th2 cells produce IL-4, -5, -10, which together with IL-13 from NKT induce UC.

## Interactions and regulation (reference wiring, genes placed by orthology)
Key: -> activation, -| inhibition, => induced expression, =| repressed expression, --- binding, -+- dissociation, ..> indirect effect, -/- lost interaction, ... state change.
Tlr5 -> Nfkb1/Rela
Nfkb1/Rela => Tnf
Tlr2 -> Nfkb1/Rela
Tlr4 -> Nfkb1/Rela
Ifng -> Ifngr1/Ifngr2
Ifngr1/Ifngr2 -> Stat1
Stat1 => Tbx21
Tbx21 -| Il4; Il5 (expression)
Tbx21 => Il12rb2
Il12rb2 -> Stat4
Il12rb2 => Il18r1/Il18rap (indirect effect)
Stat4 => Il2
Il18r1/Il18rap -> Jun; Nfkb1/Rela (indirect effect)
Jun => Ifng
Nfkb1/Rela => Ifng
Il18 -> Il18r1/Il18rap
Nfkb1/Rela => Il12a/Il12b
Il12a/Il12b -> Il12rb2; Il12rb1
Il12rb1 -> Stat4
Il12rb1 => Il18r1/Il18rap (indirect effect)
Tgfb1/Tgfb2/Tgfb3 -> Smad2/Smad3 (indirect effect)
Il6 -> Stat3 (indirect effect)
Stat3 => Il21
Il21 -> Il21r
Il21r -> Stat3
Stat3 -> Il23r (indirect effect)
Il23r -> Stat3
Stat3 => Rorc; Rora
Rora => Il17a/Il17f; Il22
Rorc => Il17a/Il17f; Il22
Foxp3 -| Rorc
Il23a -> Il23r; Il12rb1
Il12rb1 -> Stat3
Il4 -> Il4r; Il2rg
Il2rg -> Stat6
Stat6 => Gata3; Il10
Gata3 => Il4 (indirect effect)
Gata3 => Il5; Il13
Gata3 -| Ifng (indirect effect)
Il4r -> Stat6
Maf => Il4
Nfatc1 => Il4
Tgfb1/Tgfb2/Tgfb3 -> Foxp3 (indirect effect)

## Genes
Nfkb1 (127222971): nuclear factor NF-kappa-B p105 subunit isoform X1 [K02580]
Tnf (127224347): tumor necrosis factor [K03156]
Il1a (127221461): interleukin-1 alpha [K04383]
Nfatc1 (127235061): nuclear factor of activated T-cells, cytoplasmic 1 isoform X1 [K04446]
Jun (127224952): transcription factor Jun [K04448]
Smad2 (127234906): mothers against decapentaplegic homolog 2 [K04500]
Il1b (127221462): interleukin-1 beta [K04519]
Ifng (127215720): interferon gamma [K04687]
Stat3 (127216384): signal transducer and activator of transcription 3 isoform X1 [K04692]
Rela (127228707): transcription factor p65 isoform X1 [K04735]
Il12rb1 (127217218): interleukin-12 receptor subunit beta-1 [K05063]
Il12rb2 (127235745): interleukin-12 receptor subunit beta-2 [K05064]
Il23r (127235732): interleukin-23 receptor [K05065]
Il2rg (127218462): cytokine receptor common subunit gamma [K05070]
Il4r (127228311): interleukin-4 receptor subunit alpha [K05071]
Il21r (127228312): interleukin-21 receptor [K05075]
Ifngr1 (127215047): interferon gamma receptor 1 [K05132]
Ifngr2 (127227515): interferon gamma receptor 2 [K05133]
Il18r1 (127236732): interleukin-18 receptor 1 [K05173]
Il18rap (127236738): interleukin-18 receptor accessory protein [K05174]
Il6 (127235558): interleukin-6 [K05405]
Il12a (127232891): interleukin-12 subunit alpha [K05406]
Il12b (127219792): interleukin-12 subunit beta [K05425]
Il23a (127215845): interleukin 23 subunit alpha [K05426]
Il5 (127219782): interleukin-5 [K05428]
Il2 (127223186): interleukin 2 [K05429]
Il4 (127219302): interleukin-4 [K05430]
Il21 (127223185): interleukin 21 [K05434]
Il13 (127219301): interleukin 13 [K05435]
Il10 (127236357): interleukin 10 [K05443]
Il22 (127215721): interleukin 22 [K05445]
Il18 (127231713): interleukin 18 [K05482]
Il17a (127236773): interleukin-17A [K05489]
Il17f (127236583): interleukin 17F [K05494]
127224272: HLA class II histocompatibility antigen, DP beta 1 chain-like isoform X1 [K06752]
127224273: RLA class II histocompatibility antigen, DP alpha-1 chain [K06752]
127224274: HLA class II histocompatibility antigen, DO alpha chain [K06752]
127224276: class II histocompatibility antigen, M alpha chain [K06752]
127224277: class II histocompatibility antigen, M beta 1 chain [K06752]
127224283: HLA class II histocompatibility antigen, DO beta chain [K06752]
127224284: H-2 class II histocompatibility antigen, I-E beta chain isoform X1 [K06752]
127224285: H-2 class II histocompatibility antigen, A-D beta chain [K06752]
127224286: H-2 class II histocompatibility antigen, A-F alpha chain [K06752]
127224287: H-2 class II histocompatibility antigen, E-U alpha chain [K06752]
127224288: H-2 class II histocompatibility antigen, E-D beta chain-like [K06752]
127224291: H-2 class II histocompatibility antigen, E-S beta chain-like [K06752]
Rora (127231934): RAR-related orphan receptor alpha [K08532]
Rorc (127232795): RAR-related orphan receptor gamma [K08534]
Maf (127234656): transcription factor Maf [K09035]
Tlr2 (127232768): toll-like receptor 2 [K10159]
Tlr4 (127224882): toll-like receptor 4 [K10160]
Foxp3 (127218368): forkhead box P3 [K10163]
Nod2 (127229985): nucleotide-binding oligomerization domain-containing protein 2 [K10165]
Tbx21 (127214911): T-box protein 21 [K10166]
Tlr5 (127223724): toll-like receptor 5 [K10168]
Stat1 (127226208): signal transducer and activator of transcription 1-alpha/beta [K11220]
Stat4 (127226209): signal transducer and activator of transcription 4 [K11222]
Stat6 (127215657): signal transducer and activator of transcription 6 [K11225]
Tgfb1 (127238425): transforming growth factor beta-1 proprotein [K13375]
Tgfb2 (127223750): transforming growth factor beta-2 proprotein isoform X1 [K13376]
Tgfb3 (127230997): transforming growth factor beta-3 [K13377]
Gata3 (127229832): GATA-binding protein 3 [K17895]
Smad3 (127231871): mothers against decapentaplegic homolog 3 [K23605]
